Lipopolysaccharide biosynthesis in Thalassotalea agarivorans

Class: Bacterial outer membrane biogenesis. Proteins placed by automatic annotation (unreviewed entries).

Member: 3-deoxy-8-phosphooctulonate synthase (EC 2.5.1.55). Genes: kdsA (SAMN05660429_02098, A0A1I0FE53)
  D-arabinose 5-phosphate + phosphoenolpyruvate + H2O = 3-deoxy-alpha-D-manno-2-octulosonate-8-phosphate + phosphate [RHEA:14053]
Member: Kdo2-lipid IVA acyltransferase (EC 2.3.1.241). Genes: lpxL (SAMN05660429_02918, A0A1I0HV43)
  an alpha-Kdo-(2->4)-alpha-Kdo-(2->6)-lipid IVA + a fatty acyl-[ACP] = an alpha-Kdo-(2->4)-alpha-Kdo-(2->6)-(acyl)-lipid IVA + holo-[ACP] [RHEA:69396]
